A KEGG organism pathway
Organism: Streptococcus periodonticum (Prokaryotes > Bacteria > Bacilli > Streptococcus)
Genes are placed on KEGG's reference pathway by orthology. The organism may not use every step.

## Reaction sequence 1
(1) Acetyl-CoA <=> Acetyl phosphate. Acetyl-CoA + Orthophosphate <=> CoA + Acetyl phosphate (R00230, EC 2.3.1.8). Catalysed by phosphate acetyltransferase: pta (EHW89_05175).
(2) Acetyl phosphate <=> Acetate. ATP + Acetate <=> ADP + Acetyl phosphate (R00315, EC 2.7.2.1). Catalysed by acetate kinase: EHW89_01075.

## Further reactions
* Acetyl-CoA => Malonyl-CoA. ATP + Acetyl-CoA + HCO3- <=> ADP + Orthophosphate + Malonyl-CoA (R00742, EC 6.4.1.2). Catalysed by acetyl-CoA carboxylase, biotin carboxylase subunit: EHW89_01425; acetyl-CoA carboxylase carboxyl transferase subunit alpha: EHW89_01435; acetyl-CoA carboxylase carboxyl transferase subunit beta: EHW89_01430; acetyl-CoA carboxylase biotin carboxyl carrier protein: EHW89_01415.
* Acetoacetyl-CoA => Acetyl-CoA. 2 Acetyl-CoA <=> CoA + Acetoacetyl-CoA (R00238, EC 2.3.1.9). Catalysed by acetyl-CoA C-acetyltransferase: EHW89_04620.
* Pyruvate => Phosphoenolpyruvate. ATP + Pyruvate + Orthophosphate <=> AMP + Phosphoenolpyruvate + Diphosphate (R00206, EC 2.7.9.1). Catalysed by pyruvate, orthophosphate dikinase: ppdK (EHW89_03560).
* Phosphoenolpyruvate => Oxaloacetate. Orthophosphate + Oxaloacetate <=> H2O + Phosphoenolpyruvate + CO2 (R00345, EC 4.1.1.31). Catalysed by phosphoenolpyruvate carboxylase: EHW89_06090.
* 2-Oxoglutarate => Isocitrate. Isocitrate + NADP+ <=> 2-Oxoglutarate + CO2 + NADPH + H+ (R00267, EC 1.1.1.42). Catalysed by isocitrate dehydrogenase: EHW89_02590.
* Isocitrate => cis-Aconitate. Isocitrate <=> cis-Aconitate + H2O (R01900, EC 4.2.1.3). Catalysed by aconitate hydratase A / 2-methylisocitrate dehydratase: acnA (EHW89_02580).
* cis-Aconitate => Citrate. Citrate <=> cis-Aconitate + H2O (R01325, EC 4.2.1.3). Catalysed by aconitate hydratase A / 2-methylisocitrate dehydratase: acnA.
* Formate + Tetrahydrofolate => 10-Formyltetrahydrofolate. Tetrahydrofolate + Formate + ATP <=> ADP + Orthophosphate + 10-Formyltetrahydrofolate (R00943, EC 6.3.4.3). Catalysed by formate--tetrahydrofolate ligase: EHW89_05140.
* 10-Formyltetrahydrofolate => 5,10-Methenyltetrahydrofolate. 5,10-Methenyltetrahydrofolate + H2O <=> 10-Formyltetrahydrofolate + H+ (R01655, EC 3.5.4.9). Catalysed by methylenetetrahydrofolate dehydrogenase (NADP+) / methenyltetrahydrofolate cyclohydrolase: EHW89_06595.
* 5,10-Methenyltetrahydrofolate => 5,10-Methylenetetrahydrofolate. 5,10-Methylenetetrahydrofolate + NADP+ <=> 5,10-Methenyltetrahydrofolate + NADPH (R01220, EC 1.5.1.5). Catalysed by methylenetetrahydrofolate dehydrogenase (NADP+) / methenyltetrahydrofolate cyclohydrolase: EHW89_06595.
* 5,10-Methylenetetrahydrofolate => 5-Methyltetrahydrofolate. 5-Methyltetrahydrofolate + NAD+ <=> 5,10-Methylenetetrahydrofolate + NADH + H+ (R07168, EC 1.5.1.54). Catalysed by methylenetetrahydrofolate reductase (NADH): metF (EHW89_07755).

Name of this pathway: Carbon fixation pathways in prokaryotes - Streptococcus periodonticum
KEGG pathway spei00720
Class: Metabolism > Energy metabolism

## Modules complete in this genome
* Phosphate acetyltransferase-acetate kinase pathway, acetyl-CoA => acetate (M00579)
